Peptidyl-diphthamide biosynthesis in Trichoderma gamsii

Class: Protein modification. Proteins placed by automatic annotation (unreviewed entries).

Member: 2-(3-amino-3-carboxypropyl)histidine synthase (EC 2.5.1.108). Genes: TGAM01_v208264 (A0A2P4ZES3)
  L-histidyl-[translation elongation factor 2] + S-adenosyl-L-methionine = 2-[(3S)-amino-3-carboxypropyl]-L-histidyl-[translation elongation factor 2] + S-methyl-5'-thioadenosine + H(+) [RHEA:36783]
Member: diphthine methyl ester synthase (EC 2.1.1.314). Genes: TGAM01_v209791 (A0A2P4ZAL7)
  2-[(3S)-amino-3-carboxypropyl]-L-histidyl-[translation elongation factor 2] + 4 S-adenosyl-L-methionine = diphthine methyl ester-[translation elongation factor 2] + 4 S-adenosyl-L-homocysteine + 3 H(+) [RHEA:42652]
Member. Genes: TGAM01_v201495 (A0A0W7VME0)
  [3Fe-4S](1+)-[protein] + Fe(2+)-[Dph3] = [3Fe-4S](0)-[protein] + Fe(3+)-[Dph3] [RHEA:71235]
  2 [3Fe-4S](0)-[protein] + 2 Fe(2+)-[Dph3] + NADH = 2 [4Fe-4S](1+)-[protein] + 2 [Dph3] + NAD(+) + H(+) [RHEA:71239]
Other members. Genes: TGAM01_v209360 (A0A2P4ZBV3), TGAM01_v200319 (A0A2P5A2X3)
